Fatty acid biosynthesis in Roseovarius litoreus

Class: Lipid metabolism. Proteins placed by automatic annotation (unreviewed entries).

Member: enoyl-[acyl-carrier-protein] reductase (NADH) (EC 1.3.1.9). Genes: SAMN05443432_103276 (A0A1M7EB19), SAMN05443432_10517 (A0A1M7GHN1)
  a 2,3-saturated acyl-[ACP] + NAD(+) = a (2E)-enoyl-[ACP] + NADH + H(+) [RHEA:10240]
Member: beta-ketoacyl-[acyl-carrier-protein] synthase III (EC 2.3.1.180). Genes: fabH (SAMN05443432_105100, A0A1M7GQY5)
  malonyl-[ACP] + acetyl-CoA + H(+) = 3-oxobutanoyl-[ACP] + CO2 + CoA [RHEA:12080]
Member: 3-hydroxyacyl-[acyl-carrier-protein] dehydratase (EC 4.2.1.59). Genes: SAMN05443432_103274 (A0A1M7EAI9)
  a (3R)-hydroxyacyl-[ACP] = a (2E)-enoyl-[ACP] + H2O [RHEA:13097]
Member: 3-oxoacyl-[acyl-carrier-protein] reductase (EC 1.1.1.100). Genes: SAMN05443432_10795 (A0A1M7IJ91)
  a (3R)-hydroxyacyl-[ACP] + NADP(+) = a 3-oxoacyl-[ACP] + NADPH + H(+) [RHEA:17397]
Member: beta-ketoacyl-[acyl-carrier-protein] synthase I (EC 2.3.1.41); beta-ketoacyl-[acyl-carrier-protein] synthase II (EC 2.3.1.179). Genes: SAMN05443432_10797 (A0A1M7IJQ4)
  a fatty acyl-[ACP] + malonyl-[ACP] + H(+) = a 3-oxoacyl-[ACP] + holo-[ACP] + CO2 [RHEA:22836]
  (9Z)-hexadecenoyl-[ACP] + malonyl-[ACP] + H(+) = 3-oxo-(11Z)-octadecenoyl-[ACP] + holo-[ACP] + CO2 [RHEA:55040]
Other members. Genes: SAMN05443432_101512 (A0A1M7AMH9), SAMN05443432_10443 (A0A1M7F4F7), SAMN05443432_106195 (A0A1M7HY83), acpP (SAMN05443432_10796, A0A1M7IJD4)
